Glutathione metabolism in Gossypium australe

Class: Sulfur metabolism. Proteins placed by automatic annotation (unreviewed entries).

Member: gamma-glutamyltransferase (EC 2.3.2.2); glutathione gamma-glutamate hydrolase (EC 3.4.19.13). Genes: EPI10_011131 (A0A5B6W6G5)
  an N-terminal (5-L-glutamyl)-[peptide] + an alpha-amino acid = 5-L-glutamyl amino acid + an N-terminal L-alpha-aminoacyl-[peptide] [RHEA:23904]
  an S-substituted glutathione + H2O = an S-substituted L-cysteinylglycine + L-glutamate [RHEA:59468]
  glutathione + H2O = L-cysteinylglycine + L-glutamate [RHEA:28807]
